Riemerella anatipestifer RA-PNBC-21-0706-AS

Carbohydrate-active enzymes of this genome, by CAZy family (locus or protein name [GenBank protein]).
Taxonomy ID: 34085
Lineage: cellular organisms; Bacteria; Pseudomonadati; FCB group; Bacteroidota/Chlorobiota group; Bacteroidota; Flavobacteriia; Flavobacteriales; Weeksellaceae; Riemerella
Glycoside Hydrolases (GH) in 3 proteins; GlycosylTransferases (GT) in 30 proteins; Carbohydrate Esterases (CE) in 1 proteins; Carbohydrate-Binding Modules (CBM) in 1 proteins

GH37 (1): LEQ03_11580 [WPC12815.1]
GH73 (1): LEQ03_07650 [WPC12207.1]
GH171 (1): LEQ03_04795 [WPC14295.1]
GT2 (14): LEQ03_10595 (fragment) [WPC12648.1]; LEQ03_12000 [WPC12881.1]; LEQ03_05720 (fragment) [WPC14090.1]; LEQ03_10585 [WPC12646.1]; LEQ03_09415 [WPC12462.1]; LEQ03_01720 [WPC13433.1]; LEQ03_02020 [WPC14275.1]; LEQ03_01260 [WPC13359.1]; LEQ03_07785 [WPC12227.1]; LEQ03_07520 [WPC12183.1]; LEQ03_05575 [WPC14067.1]; LEQ03_01150 [WPC13340.1]; LEQ03_09365 [WPC12454.1]; LEQ03_05670 [WPC14080.1]
GT4 (8): LEQ03_03045 [WPC13655.1]; LEQ03_01680 [WPC13427.1]; LEQ03_06565 (fragment) [WPC14224.1]; LEQ03_05700 (fragment) [WPC14086.1]; LEQ03_10590 [WPC12647.1]; LEQ03_09050 (fragment) [WPC12406.1]; LEQ03_06540 [WPC14222.1]; LEQ03_10580 (fragment) [WPC12645.1]
GT5 (1): LEQ03_13205 (fragment) [WPC13073.1]
GT19 (1): LEQ03_06465 (LpxB) [WPC14212.1]
GT28 (1): LEQ03_08720 (MurG) [WPC12359.1]
GT51 (2): LEQ03_03510 (MtgA) [WPC13728.1]; LEQ03_07840 [WPC12234.1]
GT119 (2): LEQ03_08715 [WPC12358.1]; LEQ03_06960 (RodA) [WPC12091.1]
GTnc (1): LEQ03_06570 [WPC14225.1]
CE14 (1): LEQ03_07465 (Bshb1) [WPC12176.1]
CBM50+CBM50+CBM50 (1): LEQ03_09970 [WPC12548.1]